A KEGG organism pathway
Organism: Luteimonas sp. JM171 (Prokaryotes > Bacteria > other Gammaproteobacteria > Luteimonas)
Genes are placed on KEGG's reference pathway by orthology. The organism may not use every step.
Only part of this genome's gene assignments is listed here.

[Reactions]
* D-Ribose 5-phosphate + D-Xylulose 5-phosphate <=> Sedoheptulose 7-phosphate + D-Glyceraldehyde 3-phosphate. Sedoheptulose 7-phosphate + D-Glyceraldehyde 3-phosphate <=> D-Ribose 5-phosphate + D-Xylulose 5-phosphate (R01641, EC 2.2.1.1). Catalysed by transketolase: BGP89_07505.
* D-Erythrose 4-phosphate + D-Xylulose 5-phosphate <=> D-Fructose 6-phosphate + D-Glyceraldehyde 3-phosphate. D-Fructose 6-phosphate + D-Glyceraldehyde 3-phosphate <=> D-Erythrose 4-phosphate + D-Xylulose 5-phosphate (R01067, EC 2.2.1.1). Catalysed by transketolase: BGP89_07505.
* D-Fructose 6-phosphate => D-Fructose 1,6-bisphosphate. ATP + D-Fructose 6-phosphate <=> ADP + D-Fructose 1,6-bisphosphate (R00756, EC 2.7.1.11). Catalysed by ATP-dependent phosphofructokinase / diphosphate-dependent phosphofructokinase: BGP89_07230.
* D-Fructose 6-phosphate <=> D-Fructose 1,6-bisphosphate. Diphosphate + D-Fructose 6-phosphate <=> Orthophosphate + D-Fructose 1,6-bisphosphate (R00764, EC 2.7.1.90). Catalysed by ATP-dependent phosphofructokinase / diphosphate-dependent phosphofructokinase: BGP89_07230.

This pathway is Pentose phosphate pathway - Luteimonas sp. JM171.
KEGG pathway luj00030
Class: Metabolism > Carbohydrate metabolism

[Modules complete in this genome]
* Pentose phosphate pathway, non-oxidative phase, fructose-6P => ribose-5P (M00007)
